Coenzyme A biosynthesis in Aeromicrobium erythreum

Class: Cofactor biosynthesis. Proteins placed by automatic annotation (unreviewed entries).

Sub-pathway: CoA from (R)-pantothenate
Step 1 of 5: pantothenate kinase (EC 2.7.1.33). Genes: coaA (AERYTH_13430, A0A0U3T4I5), coaX (AERYTH_02900, A0A0U4B6Q6)
  (R)-pantothenate + ATP = (R)-4'-phosphopantothenate + ADP + H(+) [RHEA:16373]
Step 3 of 5: phosphopantothenoylcysteine decarboxylase (EC 4.1.1.36); phosphopantothenate--cysteine ligase (CTP) (EC 6.3.2.5). Genes: coaBC (AERYTH_09610, A0A0U4BAM9)
  N-[(R)-4-phosphopantothenoyl]-L-cysteine + H(+) = (R)-4'-phosphopantetheine + CO2 [RHEA:16793]
  (R)-4'-phosphopantothenate + L-cysteine + CTP = N-[(R)-4-phosphopantothenoyl]-L-cysteine + CMP + diphosphate + H(+) [RHEA:19397]
Step 4 of 5: pantetheine-phosphate adenylyltransferase (EC 2.7.7.3). Genes: coaD (AERYTH_11290, A0A0U4CRL8)
  (R)-4'-phosphopantetheine + ATP + H(+) = 3'-dephospho-CoA + diphosphate [RHEA:19801]
Step 5 of 5: dephospho-CoA kinase (EC 2.7.1.24). Genes: coaE (AERYTH_10195, A0A0U4CI26)
  3'-dephospho-CoA + ATP = ADP + CoA + H(+) [RHEA:18245]
